# Cell cycle organisation > organelle division > plastid division > regulatory protein (GC1/SulA)

Organism: Triticum turgidum
Source: MapMan bin assignment (PLAZA 5.0)

Genes assigned to this bin (2):
- TRITD6Av1G227130
- TRITD6Bv1G227210

Identifier: 13.6.1.5
Parent bin: Cell cycle organisation > organelle division > plastid division
